UMP biosynthesis via salvage pathway in Ktedonobacter racemifer DSM 44963

Class: Pyrimidine metabolism. Proteins placed by automatic annotation (unreviewed entries).

Sub-pathway: UMP from uracil
Step 1 of 1: uracil phosphoribosyltransferase (EC 2.4.2.9). Genes: upp (Krac_8467, D6TMZ2)
  UMP + diphosphate = 5-phospho-alpha-D-ribose 1-diphosphate + uracil [RHEA:13017]
